Pathway: Carbohydrate digestion and absorption - Apodemus sylvaticus (European woodmouse)
KEGG pathway asyl04973
Organism: Apodemus sylvaticus (European woodmouse) (Eukaryotes > Animals > Mammals > Rodents)
Derived from the reference map by orthology, which does not show that the pathway is active here.
Class: Organismal Systems > Digestive system

## Interactions and regulation (reference wiring, genes placed by orthology)
* Key: -> activation, -| inhibition, => induced expression, =| repressed expression, --- binding, -+- dissociation, ..> indirect effect, -/- lost interaction, ... state change.
* D-Fructose -> Pik3r1 group (Pik3r1, Pik3r2, Pik3r3, Pik3cd, Pik3ca, Pik3cb)
* Pik3r1 group -> Phosphatidylinositol-3,4,5-trisphosphate
* Phosphatidylinositol-3,4,5-trisphosphate -> Akt2/Akt1/Akt3
* Akt2/Akt1/Akt3 -> Slc2a5 (indirect effect)
* the complex of Tas1r2 + Tas1r3 -> Gnat3
* Gnat3 -> Plcb2 group (Plcb2, Plcb1, Plcb4, Plcb3)
* Plcb2 group -> Diacylglycerol
* Diacylglycerol -> Prkcb
* Prkcb -> Slc2a2 (indirect effect)

## Genes
* Hk3 (127664478): hexokinase [K00844; EC 2.7.1.1]
* Hkdc1 (127669950): hexokinase [K00844; EC 2.7.1.1]
* Hk1 (127670150): hexokinase [K00844; EC 2.7.1.1]
* Hk2 (127678811): hexokinase [K00844; EC 2.7.1.1]
* Pik3cd (127681686): phosphatidylinositol-4,5-bisphosphate 3-kinase catalytic subunit alpha/beta/delta [K00922; EC 2.7.1.153]
* Pik3ca (127683433): phosphatidylinositol-4,5-bisphosphate 3-kinase catalytic subunit alpha/beta/delta [K00922; EC 2.7.1.153]
* Pik3cb (127689538): phosphatidylinositol-4,5-bisphosphate 3-kinase catalytic subunit alpha/beta/delta [K00922; EC 2.7.1.153]
* G6pc2 (127684769): glucose-6-phosphatase [K01084; EC 3.1.3.9]
* G6pc3 (127693306): glucose-6-phosphatase [K01084; EC 3.1.3.9]
* G6pc1 (127695223): glucose-6-phosphatase [K01084; EC 3.1.3.9]
* Si (127682321): (RefSeq) sucrase-isomaltase, intestinal [K01203; EC 3.2.1.48, 3.2.1.10]
* Lct (127697811): lactase-phlorizin hydrolase [K01229; EC 3.2.1.108, 3.2.1.62]
* Fxyd2 (127689142): (RefSeq) sodium/potassium-transporting ATPase subunit gamma isoform X1 [K01538]
* Atp1a3 (127673365): (RefSeq) sodium/potassium-transporting ATPase subunit alpha-3 [K01539; EC 7.2.2.13]
* Atp1a1 (127682892): (RefSeq) sodium/potassium-transporting ATPase subunit alpha-1 [K01539; EC 7.2.2.13]
* 127697461: sodium/potassium-transporting ATPase subunit alpha-2 [K01539; EC 7.2.2.13]
* Atp1b4 (127675654): sodium/potassium-transporting ATPase subunit beta [K01540]
* Atp1b3 (127688701): sodium/potassium-transporting ATPase subunit beta [K01540]
* Atp1b2 (127694732): sodium/potassium-transporting ATPase subunit beta [K01540]
* Atp1b1 (127697191): sodium/potassium-transporting ATPase subunit beta [K01540]
* Pik3r1 (127667050): phosphoinositide-3-kinase regulatory subunit alpha/beta/delta [K02649]
* Pik3r2 (127668454): phosphoinositide-3-kinase regulatory subunit alpha/beta/delta [K02649]
* Pik3r3 (127681120): phosphoinositide-3-kinase regulatory subunit alpha/beta/delta [K02649]
* Akt2 (127672764): RAC serine/threonine-protein kinase [K04456; EC 2.7.11.1]
* Akt1 (127686902): RAC serine/threonine-protein kinase [K04456; EC 2.7.11.1]
* Akt3 (127697194): RAC serine/threonine-protein kinase [K04456; EC 2.7.11.1]
* Tas1r2 (127681540): (RefSeq) taste receptor type 1 member 2 [K04625]
* Tas1r3 (127681792): (RefSeq) taste receptor type 1 member 3 [K04626]
* Cacna1d (127690805): voltage-dependent calcium channel L type alpha-1D [K04851]
* Plcb2 (127685738): phosphatidylinositol phospholipase C, beta [K05858; EC 3.1.4.11]
* Plcb1 (127685966): phosphatidylinositol phospholipase C, beta [K05858; EC 3.1.4.11]
* Plcb4 (127685968): phosphatidylinositol phospholipase C, beta [K05858; EC 3.1.4.11]
* Plcb3 (127691402): phosphatidylinositol phospholipase C, beta [K05858; EC 3.1.4.11]
* Slc2a2 (127683727): MFS transporter, SP family, solute carrier family 2 (facilitated glucose transporter), member 2 [K07593]
* Slc2a5 (127681694): MFS transporter, SP family, solute carrier family 2 (facilitated glucose/fructose transporter), member 5 [K08143]
* Slc37a4 (127689172): MFS transporter, OPA family, solute carrier family 37 (glycerol-6-phosphate transporter), member 4 [K08171]
* Mgam2 (127677883): maltase-glucoamylase [K12047; EC 3.2.1.20, 3.2.1.3]
* Mgam (127678518): maltase-glucoamylase [K12047; EC 3.2.1.20, 3.2.1.3]
* 127670210: sodium/glucose cotransporter 1-like [K14158]
* Slc5a1 (127696570): (RefSeq) sodium/glucose cotransporter 1 [K14158]
* Prkcb (127696960): classical protein kinase C beta type [K19662; EC 2.7.11.13]
* Gnat3 (127677300): (RefSeq) guanine nucleotide-binding protein G(t) subunit alpha-3 [K19729]
